hypoglycin biosynthesis

Organism: Zea mays Oh7B
Source: MaizeGDB_E2P2_Oh7B E2P2 pathway table (computationally predicted pathway/genome database)

Identifier: PWY-5826
Pathway class: Toxin Biosynthesis
Expected taxonomic range: Embryophyta
Expected taxonomic range: Embryophyta
References: PMID 13144762, 16099087, 15721943

Summary (from the reference record of this pathway):
Hypoglycin A and hypoglycin B were originally identified as bioactive compounds in the ackee plant (Blighia sapida) [PMID 13144762]. These plants produce ackee fruit, the national fruit of Jamaica. Although this fruit is safe to eat when ripe, ingestion of the unripe fruit may contribute to a suite of symptoms known as "vomiting disease" that can even cause death in extreme cases [PMID 16099087]. Hypoglycin A appears to be a primary causative agent; it is present in the portion of the fruit that is consumed (the arillus), but its levels drop more than 10-fold during the ripening process. When hypoglycin A is ingested by an animal, it is converted to methylene-cyclopropyl-acetyl-coenzyme A, which can irreversibly bind to flavin-adenine-dinucleotide and interfere with the complete beta-oxidation of fatty acids [PMID 16099087]. Although enzymatic activities have been detected in ackee plants for the final two steps of the hypoglycin biosynthetic pathway, many of the steps are hypothetical and await further characterization. Some general evidence for this pathway is provided by radiotracer studies. For instance, radio-labeled threonine can be incorporated in hypoglycin A. Radio-labeled methionine can also be incorporated, but, it is hypothesized to act as the methyl donor to 2-oxobutanoate. In addition, incorporation of radiolabeled acetate into hypoglycin A is predicted to occur through the conversion of acetate to acetyl-CoA. Acetyl-CoA is then hypothesized to react with 2-oxohexa-4,5-cyclopropyl-5-enoate. Additional enzymatic assays using ackee protein extracts suggest the presence of an enzyme capable of performing this reaction to produce 3-hydroxy-3-carboxy-4,5-cyclopropylhex-5-enoate, but the precursor compound could not be isolated for in vitro assays. In general, most of the intermediates in this proposed pathway have not been isolated, and the steps in the pathway from 3-hydroxy-3-carboxy-4,5-cyclopropylhex-5-enoate to beta-methylenecyclopropyl pyruvate are only suggested by analogy to the leucine biosynthetic pathway [PMID 13978769]. A study in the related species, Billia hippocastanum led to the hypothesis that MCPG could also be used as a precursor for hypoglycin, but this has not been studied in ackee plants. Production of hypoglycin A and B occurs in a number of other plants, including Billia hippocastanum and several species in the genus Acer, including sycamore (Acer pseudoplatanus). Studying the biosynthesis of these compounds may have more widespread importance because hypoglycin A and B are part of a larger family of oligopeptide and other amino acid derivatives produced in plants. For example, γ-glutamyl peptides similar to hypoglycin B serve as precursors for a number of flavor compounds in onion, and a γ-glutamyltranspeptidase has been identified in this species [PMID 15721943]. There may be considerable opportunities for the identification of common compounds and similar enzymes found by simultaneous study of these related pathways.

Reactions in order:
1. L-threonine => (Z)-2-aminobutenoate + H2O (RXN-15122)
   no enzyme is linked to this step in the database
2. (Z)-2-aminobutenoate => 2-iminobutanoate (RXN-15121; spontaneous)
3. 2-iminobutanoate + H2O => 2-oxobutanoate + ammonium (EC 3.5.99.10; RXN-15123; spontaneous)
   enzyme: 2-iminobutanoate/2-iminopropanoate deaminase, encoded by Zm00038ab330430
4. 2-oxobutanoate => 5-hydroxy-2-oxopentanoate (RXN-9167)
   no enzyme is linked to this step in the database
5. 5-hydroxy-2-oxopentanoate => 2-oxopent-4-enoate + H2O (RXN-9168)
   no enzyme is linked to this step in the database
6. 2-oxopent-4-enoate + an oxidized electron carrier => 2-oxopenta-3,4-dienoate + a reduced two electron carrier (EC 1; RXN-9169)
   no enzyme is linked to this step in the database
7. 2-oxopenta-3,4-dienoate => 2-oxohexa-4,5-cyclopropyl-5-enoate (RXN-9170)
   no enzyme is linked to this step in the database
8. 2-oxohexa-4,5-cyclopropyl-5-enoate + acetyl-CoA + H2O => H+ + 3-hydroxy-3-carboxy-4,5-cyclopropylhex-5-enoate + coenzyme A (EC 2.3.3.-; RXN-9171)
   no enzyme is linked to this step in the database
9. 3-hydroxy-3-carboxy-4,5-cyclopropylhex-5-enoate => 2-hydroxy-3-carboxy-4,5-cyclopropylhex-5-enoate (EC 5.4.4.-; RXN-9172)
   no enzyme is linked to this step in the database
10. 2-hydroxy-3-carboxy-4,5-cyclopropylhex-5-enoate + an oxidized electron carrier => 2-oxo-3-carboxy-4,5-cyclopropylhex-5-enoate + a reduced two electron carrier (EC 1.1.-.-; RXN-9173)
   no enzyme is linked to this step in the database
11. H+ + 2-oxo-3-carboxy-4,5-cyclopropylhex-5-enoate => beta-methylenecyclopropyl pyruvate + CO2 (EC 4.1.1.-; RXN-9174)
   no enzyme is linked to this step in the database
12. beta-methylenecyclopropyl pyruvate + L-alanine <=> hypoglycin A + pyruvate (EC 2.6.1.-; RXN-9175)
   no enzyme is linked to this step in the database
13. glutathione + hypoglycin A => hypoglycin B + L-cysteinylglycine (EC 2.3.2.2; RXN-9157)
   enzyme: gamma-glutamyltransferase, encoded by Zm00038ab082770, Zm00038ab120730, Zm00038ab305240, Zm00038ab343810
14. 2-oxohexa-4,5-cyclopropyl-5-enoate + an aminated amino group donor <=> L-α-(methylenecyclopropyl)-glycine + a deaminated amino group donor (EC 2.6.1.-; RXN-9189)
   no enzyme is linked to this step in the database
   follows step 7

Genes (5): Zm00038ab330430, Zm00038ab082770, Zm00038ab120730, Zm00038ab305240, Zm00038ab343810
